Organism: Mesocricetus auratus. Proteins placed by automatic annotation (unreviewed entries).

Member: protein xylosyltransferase (EC 2.4.2.26). Genes: Xylt2 (A0A1U7QC46), Xylt1 (A0A1U7QK79)
  L-seryl-[protein] + UDP-alpha-D-xylose = 3-O-(beta-D-xylosyl)-L-seryl-[protein] + UDP + H(+) [RHEA:50192]

Pathway: chondroitin sulfate biosynthesis (glycan metabolism) in Mesocricetus auratus.
